A KEGG organism pathway
Organism: Paraburkholderia largidicola (Prokaryotes > Bacteria > Betaproteobacteria > Paraburkholderia)
Derived from the reference map by orthology, which does not show that the pathway is active here.
Only part of this genome's gene assignments is listed here.

[Reaction sequence 1]
1. L-Aspartate => 4-Phospho-L-aspartate. ATP + L-Aspartate <=> ADP + 4-Phospho-L-aspartate (R00480, EC 2.7.2.4). Catalysed by aspartate kinase: ask (PPGU16_12210).
2. 4-Phospho-L-aspartate => L-Aspartate 4-semialdehyde. L-Aspartate 4-semialdehyde + Orthophosphate + NADP+ <=> 4-Phospho-L-aspartate + NADPH + H+ (R02291, EC 1.2.1.11). Catalysed by aspartate-semialdehyde dehydrogenase: asd (PPGU16_51080).
3. L-Aspartate 4-semialdehyde <=> L-Homoserine. L-Homoserine + NAD+ <=> L-Aspartate 4-semialdehyde + NADH + H+ (R01773, EC 1.1.1.3). Catalysed by homoserine dehydrogenase: hom (PPGU16_16690). Alternatively: L-Homoserine + NADP+ <=> L-Aspartate 4-semialdehyde + NADPH + H+ (R01775, EC 1.1.1.3). Catalysed by homoserine dehydrogenase: hom.
4. L-Homoserine => O-Phospho-L-homoserine. ATP + L-Homoserine <=> ADP + O-Phospho-L-homoserine (R01771, EC 2.7.1.39). Catalysed by homoserine kinase type II: thrB (PPGU16_51530).
5. O-Phospho-L-homoserine => L-Threonine. O-Phospho-L-homoserine + H2O <=> L-Threonine + Orthophosphate (R01466, EC 4.2.3.1). Catalysed by threonine synthase: thrC (PPGU16_16680).

[Reaction sequence 2 (genes listed for only part of it)]
1. Betaine => N,N-Dimethylglycine. Reaction R13016.
2. N,N-Dimethylglycine => Sarcosine. Reaction R01564 or R01565 or R13028.
3. Sarcosine => Glycine. Sarcosine + H2O + Oxygen <=> Glycine + Formaldehyde + Hydrogen peroxide (R00610, EC 1.5.3.1). Catalysed by sarcosine oxidase, subunit alpha: soxA (PPGU16_34140); sarcosine oxidase, subunit beta: soxB_1 (PPGU16_34120); sarcosine oxidase, subunit delta: soxD (PPGU16_34130); sarcosine oxidase, subunit gamma: soxG (PPGU16_34150). Alternatively: Sarcosine + Tetrahydrofolate + Oxygen <=> Glycine + 5,10-Methylenetetrahydrofolate + Hydrogen peroxide (R12967, EC 1.5.3.24). Catalysed by sarcosine oxidase, subunit alpha: soxA; sarcosine oxidase, subunit beta: soxB_1; sarcosine oxidase, subunit delta: soxD; sarcosine oxidase, subunit gamma: soxG.
4. Glycine <=> L-Serine. 5,10-Methylenetetrahydrofolate + Glycine + H2O <=> Tetrahydrofolate + L-Serine (R00945, EC 2.1.2.1). Catalysed by glycine hydroxymethyltransferase: glyA1 (PPGU16_25840), glyA2_1 (PPGU16_34440), glyA2_2 (PPGU16_56280), glyA2_3 (PPGU16_61850).
5. L-Serine => Pyruvate. L-Serine <=> Pyruvate + Ammonia (R00220, EC 4.3.1.17). Catalysed by L-serine dehydratase: sdaA (PPGU16_32070), sdaB (PPGU16_34110).

[Reaction sequence 3]
1. Glycine + Lipoylprotein <=> [Protein]-S8-aminomethyldihydrolipoyllysine + CO2 (R03425, EC 1.4.4.2). Catalysed by glycine cleavage system P protein (glycine dehydrogenase): gcvP (PPGU16_31950).
2. [Protein]-S8-aminomethyldihydrolipoyllysine + Tetrahydrofolate <=> Dihydrolipoylprotein + 5,10-Methylenetetrahydrofolate + Ammonia (R04125, EC 2.1.2.10). Catalysed by glycine cleavage system T protein (aminomethyltransferase): gcvT (PPGU16_31930).
3. Dihydrolipoylprotein => Lipoylprotein. Dihydrolipoylprotein + NAD+ <=> Lipoylprotein + NADH + H+ (R03815, EC 1.8.1.4). Catalysed by dihydrolipoyl dehydrogenase: PPGU16_11360.
4. From the substrate of step 2: Glycine + Tetrahydrofolate => Ammonia + 5,10-Methylenetetrahydrofolate. Glycine + Tetrahydrofolate + NAD+ <=> 5,10-Methylenetetrahydrofolate + Ammonia + CO2 + NADH + H+ (R01221, EC 1.4.1.27). Catalysed by glycine cleavage system P protein (glycine dehydrogenase): gcvP; dihydrolipoyl dehydrogenase: PPGU16_11360; glycine cleavage system T protein (aminomethyltransferase): gcvT; glycine cleavage system H protein: gcvH (PPGU16_31940).

[Further reactions]
  L-Aspartate 4-semialdehyde => L-Aspartate. L-Aspartate 4-semialdehyde + NAD+ + H2O <=> L-Aspartate + NADH + H+ (R09805, EC 1.2.1.-). Catalysed by aspartate-semialdehyde dehydrogenase: gabD_3 (PPGU16_44470).
  3-Phosphonooxypyruvate <=> O-Phospho-L-serine. O-Phospho-L-serine + 2-Oxoglutarate <=> 3-Phosphonooxypyruvate + L-Glutamate (R04173, EC 2.6.1.52). Catalysed by phosphoserine aminotransferase: serC-1 (PPGU16_08100).
  Betaine aldehyde => Betaine. Betaine aldehyde + NAD+ + H2O <=> Betaine + NADH + 2 H+ (R02565, EC 1.2.1.8). Catalysed by betaine-aldehyde dehydrogenase: betB_1 (PPGU16_34380), PPGU16_72430.
  Betaine aldehyde => Betaine. Betaine aldehyde + NADP+ + H2O <=> Betaine + NADPH + 2 H+ (R02566, EC 1.2.1.8). Catalysed by betaine-aldehyde dehydrogenase: betB_1, PPGU16_72430.
  L-Threonine <=> Glycine. L-Threonine <=> Glycine + Acetaldehyde (R00751, EC 4.1.2.48). Catalysed by threonine aldolase: ltaE_1 (PPGU16_09900), ltaE_2 (PPGU16_43330).
  Glycine <=> L-2-Amino-3-oxobutanoic acid. Acetyl-CoA + Glycine <=> CoA + L-2-Amino-3-oxobutanoic acid (R00371, EC 2.3.1.29). Catalysed by glycine C-acetyltransferase: kbl (PPGU16_48960).
  Glycine <=> L-Allothreonine. L-Allothreonine <=> Glycine + Acetaldehyde (R06171, EC 4.1.2.48). Catalysed by threonine aldolase: ltaE_1, ltaE_2.
  L-Threonine => L-2-Amino-3-oxobutanoic acid. L-Threonine + NAD+ <=> L-2-Amino-3-oxobutanoic acid + NADH + H+ (R01465, EC 1.1.1.103). Catalysed by threonine 3-dehydrogenase: tdh (PPGU16_48970).
  L-Serine => L-Tryptophan. L-Serine + Indoleglycerol phosphate <=> L-Tryptophan + D-Glyceraldehyde 3-phosphate + H2O (R02722, EC 4.2.1.20). Catalysed by tryptophan synthase alpha chain: trpA (PPGU16_51140).
  2-Phospho-D-glycerate <=> 3-Phospho-D-glycerate (R01518, EC 5.4.2.11). Catalysed by 2,3-bisphosphoglycerate-dependent phosphoglycerate mutase: gpmA (PPGU16_02990).

The pathway described above: Glycine, serine and threonine metabolism - Paraburkholderia largidicola
KEGG pathway plad00260
Class: Metabolism > Amino acid metabolism

[Modules complete in this genome]
  Threonine biosynthesis, aspartate => homoserine => threonine (M00018)
  Glycine cleavage system (M00621)
  Betaine degradation, bacteria, betaine => pyruvate (M00975)
  Ectoine degradation, ectoine => aspartate (M00919)
